One subsystem of EMBL GEMs Gracilimonas tropica DSM 19535, a genome-scale metabolic model of Gracilimonas tropica DSM 19535: 29 reactions and 23 genes.
The model file names no subsystems; reactions are grouped by the subsystem or pathway that their identifiers have in BiGG, VMH, KEGG or MetaCyc, so a group may be only a fragment of its pathway.

- N2-Acetyl-L-ornithine + H2O => Acetate + Ornithine in the cytosol. Acetylornithine deacetylase (EC 3.5.1.16), encoded by WP_020404380.1.
- Carbamoyl phosphate + Ornithine <=> L-Citrulline + H+ + Phosphate in the cytosol. Ornithine carbamoyltransferase (EC 2.1.3.3), encoded by WP_020404378.1.
- L-Aspartate + ATP + L-Citrulline => AMP + N(omega)-(L-Arginino)succinate + H+ + Diphosphate in the cytosol. Argininosuccinate synthase (EC 6.3.4.5), encoded by WP_020404374.1.
- N(omega)-(L-Arginino)succinate <=> L-Arginine + Fumarate in the cytosol. Argininosuccinate lyase (EC 4.3.2.1), encoded by WP_020404381.1.
- L-Arginine + H+ => Agmatine + CO2 in the cytosol. Arginine decarboxylase (EC 4.1.1.19), encoded by WP_020403067.1.
- Agmatine + H2O => Putrescine + Urea in the cytosol. Agmatinase (EC 3.5.3.11), encoded by WP_020403068.1.
- 2-Oxoglutarate + Putrescine => 4-Aminobutanal + L-Glutamate in the cytosol. Putrescine Transaminase (EC 2.6.1.82), encoded by WP_020401725.1.
- 4-Aminobutanal + H2O + NAD+ => 4-Aminobutanoate + 2 H+ + NADH in the cytosol. Aminobutyraldehyde dehydrogenase (EC 1.2.1.3), encoded by WP_020402083.1 or WP_020403695.1.
- 4-Aminobutanoate + 2-Oxoglutarate => L-Glutamate + Succinic semialdehyde in the cytosol. 4-aminobutyrate transaminase (EC 2.6.1.19), encoded by WP_020402621.1.
- Acetyl-CoA + L-Glutamate => N-Acetyl-L-glutamate + CoA + H+ in the cytosol. N-acetylglutamate synthase (EC 2.3.1.1), no gene assigned.
- N-Acetyl-L-glutamate + ATP => N-Acetyl-L-glutamyl 5-phosphate + ADP in the cytosol. Acetylglutamate kinase (EC 2.7.2.8), encoded by WP_020404379.1.
- N-Acetyl-L-glutamate 5-semialdehyde + NADP+ + Phosphate <=> N-Acetyl-L-glutamyl 5-phosphate + H+ + NADPH in the cytosol. N-acetyl-g-glutamyl-phosphate reductase (EC 1.2.1.38), encoded by WP_020404375.1.
- N2-Acetyl-L-ornithine + 2-Oxoglutarate <=> N-Acetyl-L-glutamate 5-semialdehyde + L-Glutamate in the cytosol. Acetylornithine transaminase (EC 2.6.1.11), encoded by WP_020401870.1 or WP_020404377.1.
- N-Acetyl-L-glutamate 5-semialdehyde + H2O => Acetate + L-Glutamate 5-semialdehyde in the cytosol. N-acetylornithine deacetylase, encoded by WP_020404380.1.
- L-Glutamate 5-semialdehyde => 1-Pyrroline-5-carboxylate + H+ + H2O in the cytosol. L-glutamate 5-semialdehyde dehydratase (spontaneous), spontaneous (no gene).
- 1-Pyrroline-5-carboxylate + 2 H2O + NAD+ => L-Glutamate + H+ + NADH in the cytosol. 1-pyrroline-5-carboxylate dehydrogenase (EC 1.5.1.12), encoded by WP_020404705.1.
- L-Glutamate + 2-keto-4-methylthiobutyrate => 2-Oxoglutarate + L-Methionine in the cytosol. 2-keto-4-methylthiobutyrate transamination (EC 2.6.1.5, 2.6.1.57), no gene assigned.
- 2-Oxoglutarate + Ornithine => L-Glutamate + L-Glutamate 5-semialdehyde in the cytosol. Ornithine transaminase (EC 2.6.1.13), encoded by WP_020401725.1 or WP_020401870.1 or WP_020402620.1.
- 1-Pyrroline-5-carboxylate + 2 H+ + NADPH => NADP+ + L-Proline in the cytosol. Pyrroline-5-carboxylate reductase (EC 1.5.1.2), encoded by WP_020404376.1.
- 1-Pyrroline-5-carboxylate + 2 H+ + NADH => NAD+ + L-Proline in the cytosol. Pyrroline-5-carboxylate reductase(nadh) (EC 1.5.99.8), encoded by WP_020404376.1.
- H2O + NAD+ + Succinic semialdehyde => 2 H+ + NADH + Succinate in the cytosol. Succinate-semialdehyde dehydrogenase (NAD) (EC 1.2.1.24), encoded by WP_020401726.1.
- H2O + NADP+ + Succinic semialdehyde => 2 H+ + NADPH + Succinate in the cytosol. Succinate-semialdehyde dehydrogenase (NADP) (EC 1.2.1.79), encoded by WP_020401726.1.
- S-Adenosylmethioninamine + Putrescine => 5-Methylthioadenosine + H+ + Spermidine in the cytosol. Spermidine synthase (EC 2.5.1.16), encoded by WP_020404854.1.
- 5-Methylthioadenosine + Phosphate => Adenine + 5-Methylthio-5-deoxy-D-ribose 1-phosphate in the cytosol. 5  methylthioadenosine phosphorylase (EC 2.4.2.28), no gene assigned.
- 5-Methylthio-5-deoxy-D-ribose 1-phosphate <=> 5-Methylthio-5-deoxy-D-ribulose 1-phosphate in the cytosol. 5-methylthioribose-1-phosphate isomerase (EC 5.3.1.23), encoded by WP_020402422.1.
- 5-Methylthio-5-deoxy-D-ribulose 1-phosphate => H2O + 2,3-diketo-5-methylthio-1-phosphopentane in the cytosol. 5-Methylthio-5-deoxy-D-ribulose 1-phosphate dehydratase (EC 4.2.1.109), no gene assigned.
- 3 H2O + 2,3-diketo-5-methylthio-1-phosphopentane => Formate + 6 H+ + Phosphate + 2-keto-4-methylthiobutyrate in the cytosol. 2 3 diketo 5 methylthio 1 phosphopentane degradation reaction, no gene assigned.
- S-Adenosyl-L-methionine + H+ => S-Adenosylmethioninamine + CO2 in the cytosol. Adenosylmethionine decarboxylase (EC 4.1.1.50), no gene assigned.
- 2 ATP + L-Glutamine + H2O + Bicarbonate => 2 ADP + Carbamoyl phosphate + L-Glutamate + 2 H+ + Phosphate in the cytosol. Carbamoyl-phosphate synthase (glutamine-hydrolysing) (EC 6.3.5.5), encoded by WP_020404234.1 or WP_020404235.1 or (WP_020404149.1 and WP_020404234.1) or (WP_020404234.1 and WP_020404235.1).

Genes: WP_020402621.1, WP_020402083.1, WP_020403695.1, WP_020404379.1, WP_020404380.1, WP_020401870.1, WP_020404377.1, WP_020403068.1, WP_020404375.1, WP_020403067.1, WP_020404381.1, WP_020404374.1, WP_020404234.1, WP_020404235.1, WP_020404149.1, WP_020402422.1, WP_020404378.1, WP_020401725.1, WP_020402620.1, WP_020404705.1, WP_020404376.1, WP_020404854.1, WP_020401726.1

Subsystem: Arginine and proline metabolism